Fatty acid biosynthesis - Rossellomorea marisflavi
KEGG pathway rmf00061
Organism: Rossellomorea marisflavi (Prokaryotes > Bacteria > Bacilli > Rossellomorea)
Genes are placed on KEGG's reference pathway by orthology. The organism may not use every step.
Class: Metabolism > Lipid metabolism

Fatty acid biosynthesis, elongation (module M00083, complete in this genome):
Step 1: Acetyl-[acyl-carrier protein] + Malonyl-[acyl-carrier protein] => Acetoacetyl-[acp]. Acetyl-[acyl-carrier protein] + Malonyl-[acyl-carrier protein] <=> Acetoacetyl-[acp] + CO2 + Acyl-carrier protein (R04355, EC 2.3.1.179). Catalysed by 3-oxoacyl-[acyl-carrier-protein] synthase II: fabF (D5E69_08600), D5E69_19585.
Step 2: Acetoacetyl-[acp] <=> (3R)-3-Hydroxybutanoyl-[acyl-carrier protein]. (3R)-3-Hydroxybutanoyl-[acyl-carrier protein] + NADP+ <=> Acetoacetyl-[acp] + NADPH + H+ (R04533, EC 1.1.1.100). Catalysed by 3-oxoacyl-[acyl-carrier protein] reductase: D5E69_05095, fabG (D5E69_09975), D5E69_10470, D5E69_12060, D5E69_12860, D5E69_16995, D5E69_18440.
Step 3: (3R)-3-Hydroxybutanoyl-[acyl-carrier protein] <=> But-2-enoyl-[acyl-carrier protein]. (3R)-3-Hydroxybutanoyl-[acyl-carrier protein] <=> But-2-enoyl-[acyl-carrier protein] + H2O (R04428, EC 4.2.1.59). Catalysed by 3-hydroxyacyl-[acyl-carrier-protein] dehydratase: D5E69_03640, fabZ (D5E69_20730).
Step 4: But-2-enoyl-[acyl-carrier protein] <=> Butyryl-[acp]. Butyryl-[acp] + NAD+ <=> But-2-enoyl-[acyl-carrier protein] + NADH + H+ (R04429, EC 1.3.1.9). Catalysed by enoyl-[acyl-carrier protein] reductase I: fabI (D5E69_08745); enoyl-[acyl-carrier protein] reductase II: D5E69_02555. Alternatively: Butyryl-[acp] + NADP+ <=> But-2-enoyl-[acyl-carrier protein] + NADPH + H+ (R04430, EC 1.3.1.10, 1.3.1.104). Catalysed by enoyl-[acyl-carrier protein] reductase I: fabI; enoyl-[acyl-carrier protein] reductase III: fabL (D5E69_07415).
Step 5: Butyryl-[acp] + Malonyl-[acyl-carrier protein] => 3-Oxohexanoyl-[acp]. Butyryl-[acp] + Malonyl-[acyl-carrier protein] <=> 3-Oxohexanoyl-[acp] + CO2 + Acyl-carrier protein (R04952, EC 2.3.1.179). Catalysed by 3-oxoacyl-[acyl-carrier-protein] synthase II: fabF, D5E69_19585.
Step 6: 3-Oxohexanoyl-[acp] <=> (3R)-3-Hydroxyhexanoyl-[acyl-carrier protein]. (3R)-3-Hydroxyhexanoyl-[acyl-carrier protein] + NADP+ <=> 3-Oxohexanoyl-[acp] + NADPH + H+ (R04953, EC 1.1.1.100). Catalysed by 3-oxoacyl-[acyl-carrier protein] reductase: D5E69_05095, fabG, D5E69_10470, D5E69_12060, D5E69_12860, D5E69_16995, D5E69_18440.
Step 7: (3R)-3-Hydroxyhexanoyl-[acyl-carrier protein] <=> trans-Hex-2-enoyl-[acp]. (3R)-3-Hydroxyhexanoyl-[acyl-carrier protein] <=> trans-Hex-2-enoyl-[acp] + H2O (R04954, EC 4.2.1.59). Catalysed by 3-hydroxyacyl-[acyl-carrier-protein] dehydratase: D5E69_03640, fabZ.
Step 8: trans-Hex-2-enoyl-[acp] <=> Hexanoyl-[acp]. Hexanoyl-[acp] + NAD+ <=> trans-Hex-2-enoyl-[acp] + NADH + H+ (R04955, EC 1.3.1.9). Catalysed by enoyl-[acyl-carrier protein] reductase I: fabI; enoyl-[acyl-carrier protein] reductase II: D5E69_02555. Alternatively: Hexanoyl-[acp] + NADP+ <=> trans-Hex-2-enoyl-[acp] + NADPH + H+ (R04956, EC 1.3.1.10, 1.3.1.104). Catalysed by enoyl-[acyl-carrier protein] reductase I: fabI; enoyl-[acyl-carrier protein] reductase III: fabL.
Step 9: Hexanoyl-[acp] + Malonyl-[acyl-carrier protein] => 3-Oxooctanoyl-[acp]. Hexanoyl-[acp] + Malonyl-[acyl-carrier protein] <=> 3-Oxooctanoyl-[acp] + CO2 + Acyl-carrier protein (R04957, EC 2.3.1.179). Catalysed by 3-oxoacyl-[acyl-carrier-protein] synthase II: fabF, D5E69_19585.
Step 10: 3-Oxooctanoyl-[acp] <=> (3R)-3-Hydroxyoctanoyl-[acyl-carrier protein]. (3R)-3-Hydroxyoctanoyl-[acyl-carrier protein] + NADP+ <=> 3-Oxooctanoyl-[acp] + NADPH + H+ (R04536, EC 1.1.1.100). Catalysed by 3-oxoacyl-[acyl-carrier protein] reductase: D5E69_05095, fabG, D5E69_10470, D5E69_12060, D5E69_12860, D5E69_16995, D5E69_18440.
Step 11: (3R)-3-Hydroxyoctanoyl-[acyl-carrier protein] <=> trans-Oct-2-enoyl-[acp]. (3R)-3-Hydroxyoctanoyl-[acyl-carrier protein] <=> trans-Oct-2-enoyl-[acp] + H2O (R04537, EC 4.2.1.59). Catalysed by 3-hydroxyacyl-[acyl-carrier-protein] dehydratase: D5E69_03640, fabZ.
Step 12: trans-Oct-2-enoyl-[acp] <=> Octanoyl-[acp]. Octanoyl-[acp] + NAD+ <=> trans-Oct-2-enoyl-[acp] + NADH + H+ (R04958, EC 1.3.1.9). Catalysed by enoyl-[acyl-carrier protein] reductase I: fabI; enoyl-[acyl-carrier protein] reductase II: D5E69_02555. Alternatively: Octanoyl-[acp] + NADP+ <=> trans-Oct-2-enoyl-[acp] + NADPH + H+ (R04959, EC 1.3.1.10, 1.3.1.104). Catalysed by enoyl-[acyl-carrier protein] reductase I: fabI; enoyl-[acyl-carrier protein] reductase III: fabL.
Step 13: Octanoyl-[acp] + Malonyl-[acyl-carrier protein] => 3-Oxodecanoyl-[acp]. Octanoyl-[acp] + Malonyl-[acyl-carrier protein] <=> 3-Oxodecanoyl-[acp] + CO2 + Acyl-carrier protein (R04960, EC 2.3.1.179). Catalysed by 3-oxoacyl-[acyl-carrier-protein] synthase II: fabF, D5E69_19585.
Step 14: 3-Oxodecanoyl-[acp] <=> (3R)-3-Hydroxydecanoyl-[acyl-carrier protein]. (3R)-3-Hydroxydecanoyl-[acyl-carrier protein] + NADP+ <=> 3-Oxodecanoyl-[acp] + NADPH (R04534, EC 1.1.1.100). Catalysed by 3-oxoacyl-[acyl-carrier protein] reductase: D5E69_05095, fabG, D5E69_10470, D5E69_12060, D5E69_12860, D5E69_16995, D5E69_18440.
Step 15: (3R)-3-Hydroxydecanoyl-[acyl-carrier protein] <=> trans-Dec-2-enoyl-[acp]. (3R)-3-Hydroxydecanoyl-[acyl-carrier protein] <=> trans-Dec-2-enoyl-[acp] + H2O (R04535, EC 4.2.1.59). Catalysed by 3-hydroxyacyl-[acyl-carrier-protein] dehydratase: D5E69_03640, fabZ.
Step 16: trans-Dec-2-enoyl-[acp] <=> Decanoyl-[acp]. Decanoyl-[acp] + NAD+ <=> trans-Dec-2-enoyl-[acp] + NADH + H+ (R04961, EC 1.3.1.9). Catalysed by enoyl-[acyl-carrier protein] reductase I: fabI; enoyl-[acyl-carrier protein] reductase II: D5E69_02555. Alternatively: Decanoyl-[acp] + NADP+ <=> trans-Dec-2-enoyl-[acp] + NADPH + H+ (R04962, EC 1.3.1.10, 1.3.1.104). Catalysed by enoyl-[acyl-carrier protein] reductase I: fabI; enoyl-[acyl-carrier protein] reductase III: fabL.
Step 17: Decanoyl-[acp] + Malonyl-[acyl-carrier protein] => 3-Oxododecanoyl-[acp]. Decanoyl-[acp] + Malonyl-[acyl-carrier protein] <=> 3-Oxododecanoyl-[acp] + CO2 + Acyl-carrier protein (R04963, EC 2.3.1.179). Catalysed by 3-oxoacyl-[acyl-carrier-protein] synthase II: fabF, D5E69_19585.
Step 18: 3-Oxododecanoyl-[acp] <=> (3R)-3-Hydroxydodecanoyl-[acyl-carrier protein]. (3R)-3-Hydroxydodecanoyl-[acyl-carrier protein] + NADP+ <=> 3-Oxododecanoyl-[acp] + NADPH + H+ (R04964, EC 1.1.1.100). Catalysed by 3-oxoacyl-[acyl-carrier protein] reductase: D5E69_05095, fabG, D5E69_10470, D5E69_12060, D5E69_12860, D5E69_16995, D5E69_18440.
Step 19: (3R)-3-Hydroxydodecanoyl-[acyl-carrier protein] <=> trans-Dodec-2-enoyl-[acp]. (3R)-3-Hydroxydodecanoyl-[acyl-carrier protein] <=> trans-Dodec-2-enoyl-[acp] + H2O (R04965, EC 4.2.1.59). Catalysed by 3-hydroxyacyl-[acyl-carrier-protein] dehydratase: D5E69_03640, fabZ.
Step 20: trans-Dodec-2-enoyl-[acp] <=> Dodecanoyl-[acyl-carrier protein]. Dodecanoyl-[acyl-carrier protein] + NAD+ <=> trans-Dodec-2-enoyl-[acp] + NADH + H+ (R04724, EC 1.3.1.9). Catalysed by enoyl-[acyl-carrier protein] reductase I: fabI; enoyl-[acyl-carrier protein] reductase II: D5E69_02555. Alternatively: Dodecanoyl-[acyl-carrier protein] + NADP+ <=> trans-Dodec-2-enoyl-[acp] + NADPH + H+ (R04725, EC 1.3.1.10, 1.3.1.104). Catalysed by enoyl-[acyl-carrier protein] reductase I: fabI; enoyl-[acyl-carrier protein] reductase III: fabL.
Step 21: Dodecanoyl-[acyl-carrier protein] + Malonyl-[acyl-carrier protein] => 3-Oxotetradecanoyl-[acp]. Dodecanoyl-[acyl-carrier protein] + Malonyl-[acyl-carrier protein] <=> 3-Oxotetradecanoyl-[acp] + CO2 + Acyl-carrier protein (R04726, EC 2.3.1.179). Catalysed by 3-oxoacyl-[acyl-carrier-protein] synthase II: fabF, D5E69_19585.
Step 22: 3-Oxotetradecanoyl-[acp] <=> (3R)-3-Hydroxytetradecanoyl-[acyl-carrier protein]. (3R)-3-Hydroxytetradecanoyl-[acyl-carrier protein] + NADP+ <=> 3-Oxotetradecanoyl-[acp] + NADPH + H+ (R04566, EC 1.1.1.100). Catalysed by 3-oxoacyl-[acyl-carrier protein] reductase: D5E69_05095, fabG, D5E69_10470, D5E69_12060, D5E69_12860, D5E69_16995, D5E69_18440.
Step 23: (3R)-3-Hydroxytetradecanoyl-[acyl-carrier protein] <=> trans-Tetradec-2-enoyl-[acp]. (3R)-3-Hydroxytetradecanoyl-[acyl-carrier protein] <=> trans-Tetradec-2-enoyl-[acp] + H2O (R04568, EC 4.2.1.59). Catalysed by 3-hydroxyacyl-[acyl-carrier-protein] dehydratase: D5E69_03640, fabZ.
Step 24: trans-Tetradec-2-enoyl-[acp] <=> Tetradecanoyl-[acp]. Tetradecanoyl-[acp] + NAD+ <=> trans-Tetradec-2-enoyl-[acp] + NADH + H+ (R04966, EC 1.3.1.9). Catalysed by enoyl-[acyl-carrier protein] reductase I: fabI; enoyl-[acyl-carrier protein] reductase II: D5E69_02555. Alternatively: Tetradecanoyl-[acp] + NADP+ <=> trans-Tetradec-2-enoyl-[acp] + NADPH + H+ (R04967, EC 1.3.1.10, 1.3.1.104). Catalysed by enoyl-[acyl-carrier protein] reductase I: fabI; enoyl-[acyl-carrier protein] reductase III: fabL.
Step 25: Tetradecanoyl-[acp] + Malonyl-[acyl-carrier protein] => 3-Oxohexadecanoyl-[acp]. Tetradecanoyl-[acp] + Malonyl-[acyl-carrier protein] <=> 3-Oxohexadecanoyl-[acp] + CO2 + Acyl-carrier protein (R04968, EC 2.3.1.179). Catalysed by 3-oxoacyl-[acyl-carrier-protein] synthase II: fabF, D5E69_19585.
Step 26: 3-Oxohexadecanoyl-[acp] <=> (3R)-3-Hydroxypalmitoyl-[acyl-carrier protein]. (3R)-3-Hydroxypalmitoyl-[acyl-carrier protein] + NADP+ <=> 3-Oxohexadecanoyl-[acp] + NADPH + H+ (R04543, EC 1.1.1.100). Catalysed by 3-oxoacyl-[acyl-carrier protein] reductase: D5E69_05095, fabG, D5E69_10470, D5E69_12060, D5E69_12860, D5E69_16995, D5E69_18440.
Step 27: (3R)-3-Hydroxypalmitoyl-[acyl-carrier protein] <=> trans-Hexadec-2-enoyl-[acp]. (3R)-3-Hydroxypalmitoyl-[acyl-carrier protein] <=> trans-Hexadec-2-enoyl-[acp] + H2O (R04544, EC 4.2.1.59). Catalysed by 3-hydroxyacyl-[acyl-carrier-protein] dehydratase: D5E69_03640, fabZ.
Step 28: trans-Hexadec-2-enoyl-[acp] <=> Hexadecanoyl-[acp]. Hexadecanoyl-[acp] + NAD+ <=> trans-Hexadec-2-enoyl-[acp] + NADH + H+ (R04969, EC 1.3.1.9). Catalysed by enoyl-[acyl-carrier protein] reductase I: fabI; enoyl-[acyl-carrier protein] reductase II: D5E69_02555. Alternatively: Hexadecanoyl-[acp] + NADP+ <=> trans-Hexadec-2-enoyl-[acp] + NADPH + H+ (R04970, EC 1.3.1.10, 1.3.1.104). Catalysed by enoyl-[acyl-carrier protein] reductase I: fabI; enoyl-[acyl-carrier protein] reductase III: fabL.

Fatty acid biosynthesis, initiation (module M00082, complete in this genome):
Step 1: Acetyl-CoA <=> Malonyl-CoA. ATP + Acetyl-CoA + HCO3- <=> ADP + Orthophosphate + Malonyl-CoA (R00742, EC 6.4.1.2). Catalysed by acetyl-CoA carboxylase, biotin carboxylase subunit: accC (D5E69_14455); acetyl-CoA carboxylase carboxyl transferase subunit alpha: accA (D5E69_16305), D5E69_22980; acetyl-CoA carboxylase carboxyl transferase subunit beta: D5E69_16310; acetyl-CoA carboxylase biotin carboxyl carrier protein: D5E69_09620, accB (D5E69_14460).
Step 2: Malonyl-CoA => Malonyl-[acyl-carrier protein]. Malonyl-CoA + Acyl-carrier protein <=> CoA + Malonyl-[acyl-carrier protein] (R01626, EC 2.3.1.39). Catalysed by [acyl-carrier-protein] S-malonyltransferase: D5E69_05100, D5E69_05105, fabD (D5E69_09970).
Step 3: From the substrate of step 1: Acetyl-CoA => Acetyl-[acyl-carrier protein]. Reaction R01624. No gene is listed for this step.
Step 4: Acetyl-[acyl-carrier protein] + Malonyl-[acyl-carrier protein] => Acetoacetyl-[acp]. Reaction R04355 (fabF, D5E69_19585), as in step 1 of module M00083.
* Alternative to steps 3-4: Acetyl-CoA + Malonyl-[acyl-carrier protein] => Acetoacetyl-[acp]. Acetyl-CoA + Malonyl-[acyl-carrier protein] <=> Acetoacetyl-[acp] + CoA + CO2 (R10707, EC 2.3.1.180). Catalysed by 3-oxoacyl-[acyl-carrier-protein] synthase III: fabH (D5E69_03645), D5E69_03745, fabH (D5E69_05110), fabH (D5E69_08595), D5E69_14715.

Further reactions:
* Hexadecanoic acid => Palmitoyl-CoA. ATP + Hexadecanoic acid + CoA <=> AMP + Palmitoyl-CoA + Diphosphate (R01280, EC 6.2.1.3). Catalysed by long-chain-fatty-acid---CoA ligase: D5E69_08275, D5E69_16080.
* Acyl-[acyl-carrier protein] + Malonyl-[acyl-carrier protein] => 3-Oxoacyl-[acyl-carrier protein]. Acyl-[acyl-carrier protein] + Malonyl-[acyl-carrier protein] <=> 3-Oxoacyl-[acyl-carrier protein] + CO2 + Acyl-carrier protein (R02768, EC 2.3.1.179). Catalysed by 3-oxoacyl-[acyl-carrier-protein] synthase II: fabF, D5E69_19585.
* 3-Oxoacyl-[acyl-carrier protein] <=> (3R)-3-Hydroxyacyl-[acyl-carrier protein]. (3R)-3-Hydroxyacyl-[acyl-carrier protein] + NADP+ <=> 3-Oxoacyl-[acyl-carrier protein] + NADPH + H+ (R02767, EC 1.1.1.100). Catalysed by 3-oxoacyl-[acyl-carrier protein] reductase: D5E69_05095, fabG, D5E69_10470, D5E69_12060, D5E69_12860, D5E69_16995, D5E69_18440.
* (3R)-3-Hydroxyacyl-[acyl-carrier protein] <=> trans-2,3-Dehydroacyl-[acyl-carrier protein]. (3R)-3-Hydroxyacyl-[acyl-carrier protein] <=> trans-2,3-Dehydroacyl-[acyl-carrier protein] + H2O (R10208, EC 4.2.1.59). Catalysed by 3-hydroxyacyl-[acyl-carrier-protein] dehydratase: D5E69_03640, fabZ.
* trans-2,3-Dehydroacyl-[acyl-carrier protein] <=> Acyl-[acyl-carrier protein]. Acyl-[acyl-carrier protein] + NAD+ <=> trans-2,3-Dehydroacyl-[acyl-carrier protein] + NADH + H+ (R01403, EC 1.3.1.9). Catalysed by enoyl-[acyl-carrier protein] reductase I: fabI; enoyl-[acyl-carrier protein] reductase II: D5E69_02555.
* trans-2,3-Dehydroacyl-[acyl-carrier protein] <=> Acyl-[acyl-carrier protein]. Acyl-[acyl-carrier protein] + NADP+ <=> trans-2,3-Dehydroacyl-[acyl-carrier protein] + NADPH + H+ (R01404, EC 1.3.1.10, 1.3.1.104). Catalysed by enoyl-[acyl-carrier protein] reductase I: fabI; enoyl-[acyl-carrier protein] reductase III: fabL.
* Hexadecanoyl-[acp] + Malonyl-[acyl-carrier protein] => 3-Oxostearoyl-[acp]. Hexadecanoyl-[acp] + Malonyl-[acyl-carrier protein] <=> 3-Oxostearoyl-[acp] + Acyl-carrier protein + CO2 (R07762, EC 2.3.1.179). Catalysed by 3-oxoacyl-[acyl-carrier-protein] synthase II: fabF, D5E69_19585.
* 3-Oxostearoyl-[acp] <=> (3R)-3-Hydroxyoctadecanoyl-[acyl-carrier protein]. 3-Oxostearoyl-[acp] + NADPH + H+ <=> (3R)-3-Hydroxyoctadecanoyl-[acyl-carrier protein] + NADP+ (R07763, EC 1.1.1.100). Catalysed by 3-oxoacyl-[acyl-carrier protein] reductase: D5E69_05095, fabG, D5E69_10470, D5E69_12060, D5E69_12860, D5E69_16995, D5E69_18440.
* (3R)-3-Hydroxyoctadecanoyl-[acyl-carrier protein] <=> (2E)-Octadecenoyl-[acp]. (3R)-3-Hydroxyoctadecanoyl-[acyl-carrier protein] <=> (2E)-Octadecenoyl-[acp] + H2O (R07764, EC 2.3.1.-, 4.2.1.-). Catalysed by 3-hydroxyacyl-[acyl-carrier-protein] dehydratase: D5E69_03640, fabZ.
* (2E)-Octadecenoyl-[acp] <=> Octadecanoyl-[acyl-carrier protein]. (2E)-Octadecenoyl-[acp] + NADH + H+ <=> Octadecanoyl-[acyl-carrier protein] + NAD+ (R07765, EC 1.3.1.9). Catalysed by enoyl-[acyl-carrier protein] reductase I: fabI; enoyl-[acyl-carrier protein] reductase II: D5E69_02555.
* Long-chain fatty acid => Long-chain acyl-CoA. ATP + Long-chain fatty acid + CoA <=> AMP + Diphosphate + Long-chain acyl-CoA (R00390, EC 6.2.1.3). Catalysed by long-chain-fatty-acid---CoA ligase: D5E69_08275, D5E69_16080.

Other genes on the map:
* D5E69_05115: acyl carrier protein [K02078]
* acpP (D5E69_09980): acyl carrier protein [K02078]

Modules complete in this genome:
* beta-Oxidation, acyl-CoA synthesis (M00086)
* Fatty acid biosynthesis, initiation (M00082)
* Fatty acid biosynthesis, elongation (M00083)
